Organism: Sylvia atricapilla. Proteins placed by automatic annotation (unreviewed entries).

Sub-pathway: 5-phospho-alpha-D-ribose 1-diphosphate from D-ribose 5-phosphate (route I)
Step 1 of 1: ribose-phosphate diphosphokinase (EC 2.7.6.1). Genes: Prps2 (SYLATR_R02658, A0A7K7DUE8)
  D-ribose 5-phosphate + ATP = 5-phospho-alpha-D-ribose 1-diphosphate + AMP + H(+) [RHEA:15609]

Pathway: 5-phospho-alpha-D-ribose 1-diphosphate biosynthesis (metabolic intermediate biosynthesis) in Sylvia atricapilla.
